# Chromatin organisation > nucleosome remodeling > other chromatin remodeling activities > Rad5/16-like group > chromatin remodeling factor (Ris1)

Organism: Miscanthus sinensis
Source: MapMan bin assignment (PLAZA 5.0)

Genes assigned to this bin (7):
Misin05G291800, Misin06G282300, Misin07G130900, Misin12G227600, Misin12G230600, Misin12G231000, Misin13G044700

Identifier: 12.4.8.3.3
Parent bin: Chromatin organisation > nucleosome remodeling > other chromatin remodeling activities > Rad5/16-like group
